L-glutamine biosynthesis I

Organism: Eucalyptus grandis
Source: EgrandisCyc enzyme list, placed on PMN pathways by enzyme name (computationally predicted pathway/genome database)

Reactions in order:
1. ammonium + L-glutamate + ATP => H+ + L-glutamine + ADP + phosphate (EC 6.3.1.2; GLUTAMINESYN-RXN)
   enzyme: glutamine synthetase, encoded by Eucgr.G02570, Eucgr.L02302, Eucgr.A01617, Eucgr.F02872, Eucgr.B02974, Eucgr.B01163, Eucgr.J01610, Eucgr.J01611, Eucgr.J01607, Eucgr.J01606, Eucgr.L02175, Eucgr.K02283

Genes (12): Eucgr.G02570, Eucgr.L02302, Eucgr.A01617, Eucgr.F02872, Eucgr.B02974, Eucgr.B01163, Eucgr.J01610, Eucgr.J01611, Eucgr.J01607, Eucgr.J01606, Eucgr.L02175, Eucgr.K02283

Identifier: GLNSYN-PWY
Synonyms: L-glutamine - L-glutamate pathway
Pathway class: Ammonia Assimilation; L-glutamine Biosynthesis
Part of: ammonia assimilation cycle I
Linked pathways: L-glutamate -> L-glutamate Biosynthesis
Evidence in the reference record: experimental

Summary (from the reference record of this pathway):
In addition to be a building block for protein synthesis, glutamine, along with glutamate, asparagine, and aspartate are used to transport nitrogen through out the plant, and they represent 70% total free amino acids in Arabidopsis. Nitrogen is first assimilated from the soil into glutamine and glutamate via glutamine synthetase and glutamate synthase, and later into aspartate and asparagine via aspartate aminotransferase and asparagine synthetase. Plants have two types of glutamine synthetase isoenzymes: one located in the cytosol (GS1) and the other in the chloroplast (GS2). The Arabidopsis GS1 is encoded by a small family of five genes, whereas GS2 is encoded by a single gene. GS1 is the major form of glutamine synthetase detected in the root. In leaves, both GS1 and GS2 are abundant. GS1 is induced by sucrose. GS2 is induced by light (indeed phytochrome) and sucrose. The sucrose-inductions of GS1 and GS2 are at both mRNA and enzyme activity levels. In contrast, amino acids (aspartate, asparagine, glutamate and glutamine) were shown to have an antagonistic effect on the sucrose-induction of GS1 and GS2. Thus, the metabolic regulation of GS1 and GS2 in plant is controlled by the relative ratio of carbon versus nitrogen[PMID 10482686].
